TRNA-queuosine biosynthesis in Rhodanobacter spathiphylli B39

Class: tRNA modification. Proteins placed by automatic annotation (unreviewed entries).

Member: preQ1 synthase (EC 1.7.1.13). Genes: queF (UU7_00360, I4W7A4)
  7-aminomethyl-7-carbaguanine + 2 NADP(+) = 7-cyano-7-carbaguanine + 2 NADPH + 3 H(+) [RHEA:13409]
Member: tRNA-guanosine(34) preQ1 transglycosylase (EC 2.4.2.29). Genes: tgt (UU7_00987, I4W5F1)
  7-aminomethyl-7-carbaguanine + guanosine(34) in tRNA = 7-aminomethyl-7-carbaguanosine(34) in tRNA + guanine [RHEA:24104]
Member: S-adenosylmethionine:tRNA ribosyltransferase-isomerase (EC 2.4.99.17). Genes: queA (UU7_00982, I4W5F0)
  7-aminomethyl-7-carbaguanosine(34) in tRNA + S-adenosyl-L-methionine = epoxyqueuosine(34) in tRNA + adenine + L-methionine + 2 H(+) [RHEA:32155]
Member: epoxyqueuosine reductase (EC 1.17.99.6). Genes: queG (UU7_05414, I4W419)
  epoxyqueuosine(34) in tRNA + AH2 = queuosine(34) in tRNA + A + H2O [RHEA:32159]
